Redox homeostasis > tocopherol biosynthesis > 4-hydroxyphenylpyruvate dioxygenase (HPPD)
Lotus japonicus, MapMan bin assignment (PLAZA 5.0)

Identifier: 10.6.2
Parent bin: Redox homeostasis > tocopherol biosynthesis

Genes assigned to this bin (1):
- LjContig00049g0013493
